Ribosome 50S subunit in Truepera radiovictrix DSM 17093

Genome GCF_000092425.1 (Deinococcota); 33 of 33 orthologous groups present.

- RplA, Ribosomal protein L1 (COG0081): TRAD_RS12340 (WP_013178949.1, 227 aa)
- RplB, Ribosomal protein L2 (COG0090): TRAD_RS05195 (WP_013177539.1, 278 aa)
- RplC, Ribosomal protein L3 (COG0087): TRAD_RS05180 (WP_013177536.1, 206 aa)
- RplD, Ribosomal protein L4 (COG0088): TRAD_RS05185 (WP_013177537.1, 216 aa)
- RplE, Ribosomal protein L5 (COG0094): TRAD_RS05240 (WP_013177548.1, 183 aa)
- RplF, Ribosomal protein L6P/L9E (COG0097): TRAD_RS05255 (WP_013177551.1, 179 aa)
- RplI, Ribosomal protein L9 (COG0359): TRAD_RS00025 (WP_013176528.1, 149 aa)
- RplJ, Ribosomal protein L10 (COG0244): TRAD_RS12335 (WP_013178948.1, 179 aa)
- RplK, Ribosomal protein L11 (COG0080): TRAD_RS12345 (WP_013178950.1, 145 aa)
- RplL, Ribosomal protein L7/L12 (COG0222): TRAD_RS12330 (WP_013178947.1, 127 aa)
- RplM, Ribosomal protein L13 (COG0102): TRAD_RS06395 (WP_013177779.1, 140 aa)
- RplN, Ribosomal protein L14 (COG0093): TRAD_RS05230 (WP_013177546.1, 122 aa)
- RplO, Ribosomal protein L15 (COG0200): TRAD_RS05275 (WP_013177555.1, 164 aa)
- RplP, Ribosomal protein L16/L10AE (COG0197): TRAD_RS05215 (WP_013177543.1, 141 aa)
- RplQ, Ribosomal protein L17 (COG0203): TRAD_RS05320 (WP_013177565.1, 120 aa)
- RplR, Ribosomal protein L18 (COG0256): TRAD_RS05260 (WP_013177552.1, 115 aa)
- RplS, Ribosomal protein L19 (COG0335): TRAD_RS00105 (WP_013176544.1, 141 aa)
- RplT, Ribosomal protein L20 (COG0292): TRAD_RS06055 (WP_013177710.1, 116 aa)
- RplU, Ribosomal protein L21 (COG0261): TRAD_RS00115 (WP_013176545.1, 101 aa)
- RplV, Ribosomal protein L22 (COG0091): TRAD_RS05205 (WP_013177541.1, 112 aa)
- RplW, Ribosomal protein L23 (COG0089): TRAD_RS05190 (WP_013177538.1, 95 aa)
- RplX, Ribosomal protein L24 (COG0198): TRAD_RS05235 (WP_041947622.1, 102 aa)
- RplY, Ribosomal protein L25 (general stress protein Ctc) (COG1825): TRAD_RS10690 (WP_013178629.1, 208 aa)
- RpmA, Ribosomal protein L27 (COG0211): TRAD_RS00120 (WP_013176546.1, 91 aa)
- RpmB, Ribosomal protein L28 (COG0227): TRAD_RS01975 (WP_013176908.1, 75 aa), TRAD_RS04260 (WP_013177362.1, 88 aa)
- RpmC, Ribosomal protein L29 (COG0255): TRAD_RS05220 (WP_013177544.1, 64 aa)
- RpmD, Ribosomal protein L30/L7E (COG1841): TRAD_RS05270 (WP_013177554.1, 55 aa)
- RpmE, Ribosomal protein L31 (COG0254): TRAD_RS03875 (WP_013177285.1, 72 aa)
- RpmF, Ribosomal protein L32 (COG0333): TRAD_RS13920 (WP_013179251.1, 62 aa)
- RpmG, Ribosomal protein L33 (COG0267): TRAD_RS02485 (WP_013177008.1, 55 aa), TRAD_RS12360 (WP_013178953.1, 54 aa)
- RpmH, Ribosomal protein L34 (COG0230): TRAD_RS01865 (WP_013176886.1, 47 aa)
- RpmI, Ribosomal protein L35 (COG0291): TRAD_RS06050 (WP_041947170.1, 65 aa)
- RpmJ, Ribosomal protein L36 (COG0257): TRAD_RS15635 (WP_013177560.1, 38 aa)
